all-trans-farnesol biosynthesis in Microchloropsis gaditana
Subsystem of 16bestgem Nannochloropsis gaditana, a genome-scale metabolic model of Microchloropsis gaditana. It holds 3 reactions and 22 genes.

- 3-methylbut-3-en-1-yl diphosphate <-> prenyl diphosphate in the cytosol. isopentenyl-diphosphate delta-isomerase, encoded by (Naga_100015g76) or (Naga_100093g4).
- prenyl diphosphate + 3-methylbut-3-en-1-yl diphosphate -> geranyl diphosphate + diphosphate in the cytosol. farnesyl pyrophosphate synthase, encoded by (Naga_100052g15) or (Naga_100092g12) or (Naga_100019g42) or (Naga_100072g15) or (Naga_100002g113) or (Naga_100011g94) or (Naga_100556g2) or (Naga_100093g4) or (Naga_100004g170) or (Naga_100014g62) or (Naga_100014g71) or (Naga_100306g7) or (Naga_100072g15 and Naga_100004g170) or (Naga_100123g4) or (Naga_100205g11) or (Naga_100323g4) or (Naga_100087g8) or (Naga_100225g6) or (Naga_100023g39) or (Naga_101224g2 and Naga_100989g1) or (Naga_100813g4).
- geranyl diphosphate + 3-methylbut-3-en-1-yl diphosphate -> (2E,6E)-farnesyl diphosphate + diphosphate in the cytosol. farnesyl pyrophosphate synthase, encoded by (Naga_100019g42) or (Naga_100052g15) or (Naga_100002g113) or (Naga_100813g4).